A KEGG organism pathway
Organism: Brachybacterium halotolerans subsp. kimchii (Prokaryotes > Bacteria > Actinomycetota > Brachybacterium)
Genes are placed on KEGG's reference pathway by orthology. The organism may not use every step.

Reaction sequence 1 (genes listed for only part of it)
1) GTP => (8S)-3',8-Cyclo-7,8-dihydroguanosine 5'-triphosphate. GTP + S-Adenosyl-L-methionine + Reduced acceptor <=> (8S)-3',8-Cyclo-7,8-dihydroguanosine 5'-triphosphate + 5'-Deoxyadenosine + L-Methionine + Acceptor (R09394, EC 4.1.99.22). Catalysed by GTP 3',8-cyclase: moaA (Bra3105_01345).
2) (8S)-3',8-Cyclo-7,8-dihydroguanosine 5'-triphosphate => Precursor Z. (8S)-3',8-Cyclo-7,8-dihydroguanosine 5'-triphosphate + H2O <=> Precursor Z + Diphosphate (R11372, EC 4.6.1.17). Catalysed by cyclic pyranopterin monophosphate synthase: moaC (Bra3105_01335).
3) Precursor Z => Molybdopterin. Precursor Z + 2 Thiocarboxy-[sulfur-carrier protein] <=> Molybdopterin + 2 Sulfur-carrier protein (R09395, EC 2.8.1.12). Catalysed by molybdopterin synthase catalytic subunit: Bra3105_01350.
4) Molybdopterin => Adenylated molybdopterin. Reaction R09726. No gene is listed for this step.
5) Adenylated molybdopterin => Molybdoenzyme molybdenum cofactor. Adenylated molybdopterin + Molybdate <=> Molybdoenzyme molybdenum cofactor + AMP + H2O (R09735, EC 2.10.1.1). Catalysed by molybdopterin molybdotransferase: Bra3105_01330.

Further reactions
GTP => Formamidopyrimidine nucleoside triphosphate. GTP + H2O <=> Formamidopyrimidine nucleoside triphosphate (R00428, EC 3.5.4.16). Catalysed by GTP cyclohydrolase IA: folE (Bra3105_04005).
Formamidopyrimidine nucleoside triphosphate => 2,5-Diaminopyrimidine nucleoside triphosphate. Formamidopyrimidine nucleoside triphosphate + H2O <=> 2,5-Diaminopyrimidine nucleoside triphosphate + Formate (R05046, EC 3.5.4.16). Catalysed by GTP cyclohydrolase IA: folE.
2,5-Diaminopyrimidine nucleoside triphosphate <=> 2,5-Diamino-6-(5'-triphosphoryl-3',4'-trihydroxy-2'-oxopentyl)-amino-4-oxopyrimidine (R05048, EC 3.5.4.16). Catalysed by GTP cyclohydrolase IA: folE.
2,5-Diamino-6-(5'-triphosphoryl-3',4'-trihydroxy-2'-oxopentyl)-amino-4-oxopyrimidine => 7,8-Dihydroneopterin 3'-triphosphate. 7,8-Dihydroneopterin 3'-triphosphate + H2O <=> 2,5-Diamino-6-(5'-triphosphoryl-3',4'-trihydroxy-2'-oxopentyl)-amino-4-oxopyrimidine (R04639, EC 3.5.4.16). Catalysed by GTP cyclohydrolase IA: folE.
7,8-Dihydroneopterin => 6-(Hydroxymethyl)-7,8-dihydropterin. 7,8-Dihydroneopterin <=> Glycolaldehyde + 6-(Hydroxymethyl)-7,8-dihydropterin (R03504, EC 4.1.2.25). Catalysed by dihydroneopterin aldolase / 2-amino-4-hydroxy-6-hydroxymethyldihydropteridine diphosphokinase: folK (Bra3105_03995).
6-(Hydroxymethyl)-7,8-dihydropterin => 6-Hydroxymethyl-7,8-dihydropterin diphosphate. ATP + 6-(Hydroxymethyl)-7,8-dihydropterin <=> AMP + 6-Hydroxymethyl-7,8-dihydropterin diphosphate (R03503, EC 2.7.6.3). Catalysed by dihydroneopterin aldolase / 2-amino-4-hydroxy-6-hydroxymethyldihydropteridine diphosphokinase: folK.
6-(Hydroxymethyl)-7,8-dihydropterin => Dihydropteroate. 6-(Hydroxymethyl)-7,8-dihydropterin + 4-Aminobenzoate <=> Dihydropteroate + H2O (R03066, EC 2.5.1.15). Catalysed by dihydropteroate synthase: folP (Bra3105_04000), folP (Bra3105_07745).
6-Hydroxymethyl-7,8-dihydropterin diphosphate => Dihydropteroate. 6-Hydroxymethyl-7,8-dihydropterin diphosphate + 4-Aminobenzoate <=> Diphosphate + Dihydropteroate (R03067, EC 2.5.1.15). Catalysed by dihydropteroate synthase: folP.
Dihydropteroate => Dihydrofolate. ATP + Dihydropteroate + L-Glutamate <=> ADP + Orthophosphate + Dihydrofolate (R02237, EC 6.3.2.12, 6.3.2.17). Catalysed by dihydrofolate synthase / folylpolyglutamate synthase: Bra3105_05420.
GTP => 2,5-Diamino-6-(5-phospho-D-ribosylamino)pyrimidin-4(3H)-one. GTP + 4 H2O <=> Formate + 2,5-Diamino-6-(5-phospho-D-ribosylamino)pyrimidin-4(3H)-one + 2 Orthophosphate (R00425, EC 3.5.4.25). Catalysed by 3,4-dihydroxy 2-butanone 4-phosphate synthase / GTP cyclohydrolase II: ribB (Bra3105_08295).
Tetrahydrofolate <=> THF-L-glutamate. ATP + Tetrahydrofolate + L-Glutamate <=> ADP + Orthophosphate + THF-L-glutamate (R00942, EC 6.3.2.17). Catalysed by dihydrofolate synthase / folylpolyglutamate synthase: Bra3105_05420.
4a-Hydroxytetrahydrobiopterin => Dihydrobiopterin. 4a-Hydroxytetrahydrobiopterin <=> Dihydrobiopterin + H2O (R04734, EC 4.2.1.96). Catalysed by 4a-hydroxytetrahydrobiopterin dehydratase: Bra3105_13355.
Chorismate => 4-Amino-4-deoxychorismate. Chorismate + L-Glutamine <=> 4-Amino-4-deoxychorismate + L-Glutamate (R01716, EC 2.6.1.85). Catalysed by para-aminobenzoate synthetase component II: Bra3105_14675.
4-Amino-4-deoxychorismate => 4-Aminobenzoate. 4-Amino-4-deoxychorismate <=> 4-Aminobenzoate + Pyruvate (R05553, EC 4.1.3.38). Catalysed by 4-amino-4-deoxychorismate lyase: Bra3105_12935.
THF-polyglutamate <=> THF-polyglutamate. ATP + THF-polyglutamate(n) + L-Glutamate <=> ADP + Orthophosphate + THF-polyglutamate(n+1) (R04241, EC 6.3.2.17). Catalysed by dihydrofolate synthase / folylpolyglutamate synthase: Bra3105_05420.

This pathway is Folate biosynthesis - Brachybacterium halotolerans subsp. kimchii.
KEGG pathway bhh00790
Class: Metabolism > Metabolism of cofactors and vitamins
